Organism: Fraxinus excelsior (European ash)

Inferred computationally, by protein orthology, from the curated rice pathway; names of forms and residue numbers follow that pathway's proteins.

Steps, following the curated links (steps without a link are placed after those that make their inputs):

Step 1: Conversion of arginine to ornithine
Reaction: H2O + L-Arg → Urea + L-Orn
Location: mitochondrial matrix
Enzyme or catalyst: FRAEX38873_v2_000379560, arginase activity (EC 3.5.3.1)
Where:
  L-Arg = L-argininium(1+)
  L-Orn = L-ornithinium(1+)
Next: step 2

Step 2: Conversion of ornithine to glutamate g-semialdehyde
Reaction: L-Orn + 2OG → L-Glu5S + L-Glu
Location: mitochondrial matrix
Enzyme or catalyst: FRAEX38873_v2_000023690, L-ornithine transaminase activity (EC 2.6.1.13)
Where:
  2OG = 2-oxoglutarate(2-)
  L-Glu5S = L-glutamic 5-semialdehyde zwitterion
  L-Glu = L-glutamate(1-)

Step 3: Conversion of P5C to L-Pro
Reaction: 1PYR-5COOH + NAD(P)H + H+ → L-Pro + NAD(P)+
Location: cytosol
Enzyme or catalyst: FRAEX38873_v2_000291280, pyrroline-5-carboxylate reductase activity (EC 1.5.1.2)
Where:
  1PYR-5COOH = (S)-1-pyrroline-5-carboxylate
  L-Pro = L-proline zwitterion

Step 4: Conversion of P5C to glutamate
Reaction: 1PYR-5COOH + NAD+ → NADH + H+ + L-Glu
Location: mitochondrial matrix
Enzyme or catalyst: FRAEX38873_v2_000136160, L-glutamate gamma-semialdehyde dehydrogenase (NAD+) activity (EC 1.2.1.88)

Genes (4): FRAEX38873_v2_000023690, FRAEX38873_v2_000136160, FRAEX38873_v2_000291280, FRAEX38873_v2_000379560

Pathway: Arginine degradation
Plant Reactome R-FEX-1119289; GO: obsolete L-arginine catabolic process to proline via ornithine (GO:0010121)

Parent pathway: Amino acid biosynthesis